Glyoxylate Metabolism in Nocardia thailandica NBRC 100428
Subsystem of EMBL GEMs Nocardia thailandica NBRC 100428, a genome-scale metabolic model of Nocardia thailandica NBRC 100428. It holds 3 reactions and 2 genes.
The model file names no subsystems; reactions are grouped by the subsystem or pathway that their identifiers have in BiGG, VMH, KEGG or MetaCyc, so a group may be only a fragment of its pathway.

1. Glycerate kinase (GLYCK), EC 2.7.1.31
   ATP + (R)-Glycerate -> 3-Phospho-D-glycerate + ADP + H+  (cytosol)
   Genes: WP_043659469.1

2. Glycolate dehydrogenase (NAD) (GLYCLTDx), EC 1.1.1.79
   Glyoxylate + H+ + Nicotinamide adenine dinucleotide - reduced -> Glycolate + Nicotinamide adenine dinucleotide  (cytosol)
   Genes: WP_043659457.1

3. OXACOAL, EC 6.2.1.8
   ATP + Coenzyme A + Oxalate -> AMP + Oxalyl-CoA + Diphosphate  (cytosol)

Genes: WP_043659469.1, WP_043659457.1